Organism: Yoonia maricola. Proteins placed by automatic annotation (unreviewed entries).

Member: ribonucleoside-diphosphate reductase (EC 1.17.4.1). Genes: BC777_1710 (A0A2M8WPH9)
  a 2'-deoxyribonucleoside 5'-diphosphate + [thioredoxin]-disulfide + H2O = a ribonucleoside 5'-diphosphate + [thioredoxin]-dithiol [RHEA:23252]

Pathway: DNA replication (genetic information processing) in Yoonia maricola.
